One subsystem of EMBL GEMs Tenacibaculum dicentrarchi AY7486TD, a genome-scale metabolic model of Tenacibaculum dicentrarchi AY7486TD: 11 reactions and 11 genes.
The model file names no subsystems; reactions are grouped by the subsystem or pathway that their identifiers have in BiGG, VMH, KEGG or MetaCyc, so a group may be only a fragment of its pathway.

1. Oxoglutarate dehydrogenase (dihydrolipoamide S-succinyltransferase), EC 2.3.1.61
   CoA + S Succinyldihydrolipoamide -> Succinyl-CoA + Dihydrolipoamide  (cytosol)
   Genes: WP_058884172.1

2. Succinyl-CoA synthetase (ADP-forming), EC 6.2.1.5
   ATP + CoA + Succinate <-> ADP + Phosphate + Succinyl-CoA  (cytosol)
   Genes: WP_058884570.1 and WP_058884846.1

3. Fumarase, EC 4.2.1.2
   Fumarate + H2O <-> L-Malate  (cytosol)
   Genes: WP_058884771.1

4. Malate dehydrogenase, EC 1.1.1.37
   L-Malate + NAD+ <-> H+ + NADH + Oxaloacetate  (cytosol)
   Genes: WP_058885682.1

5. Citrate synthase, EC 2.3.3.3
   Acetyl-CoA + H2O + Oxaloacetate -> Citrate + CoA + H+  (cytosol)
   Genes: WP_058884682.1

6. Aconitase, EC 4.2.1.3
   Citrate <-> Isocitrate  (cytosol)
   Genes: WP_058884994.1 or WP_058884997.1

7. Aconitase (half-reaction B, Isocitrate hydro-lyase), EC 4.2.1.3
   Cis-Aconitate + H2O <-> Isocitrate  (cytosol)
   Genes: WP_058884994.1

8. Isocitrate dehydrogenase (NADP), EC 1.1.1.42
   Isocitrate + NADP+ <-> 2-Oxoglutarate + CO2 + NADPH  (cytosol)
   Genes: WP_058884740.1

9. 2-Oxogluterate dehydrogenase, EC 2.3.1.61
   2-Oxoglutarate + CoA + NAD+ -> CO2 + NADH + Succinyl-CoA  (cytosol)
   Genes: WP_058884172.1 and WP_058885742.1 and WP_058886208.1

10. 2 oxoglutarate decarboxylase, EC 4.1.1.71
   2-Oxoglutarate + H+ -> CO2 + Succinic semialdehyde  (cytosol)
   Genes: WP_058886208.1

11. Aconitase (half-reaction A, Citrate hydro-lyase), EC 4.2.1.3
   Citrate <-> Cis-Aconitate + H2O  (cytosol)
   Genes: WP_058884994.1

Subsystem: Citric Acid Cycle